Malonyl-CoA biosynthesis in alpha proteobacterium IMCC14465

Class: Lipid metabolism. Proteins placed by automatic annotation (unreviewed entries).

Sub-pathway: malonyl-CoA from acetyl-CoA
Step 1 of 1: biotin carboxylase (EC 6.3.4.14). Genes: IMCC14465_02320 (J9DIA0)
  N(6)-biotinyl-L-lysyl-[protein] + hydrogencarbonate + ATP = N(6)-carboxybiotinyl-L-lysyl-[protein] + ADP + phosphate + H(+) [RHEA:13501]
Step 1 of 1: acetyl-CoA carboxytransferase (EC 2.1.3.15). Genes: accA (IMCC14465_15870, J9A2Z5), accD (IMCC14465_07430, J9DV92)
  N(6)-carboxybiotinyl-L-lysyl-[protein] + acetyl-CoA = N(6)-biotinyl-L-lysyl-[protein] + malonyl-CoA [RHEA:54728]
